Isoleucine, leucine, valine biosynthesis in Mucispirillum schaedleri ASF457

Genome GCF_000487995.2 (Deferribacterota); 10 of 11 orthologous groups present.

- IlvA, Threonine deaminase (COG1171; EC 4.3.1.19): N508_RS08665 (WP_023276025.1, 402 aa)
- IlvB, Acetolactate synthase large subunit (COG0028; EC 2.2.1.6): N508_RS07420 (WP_023275789.1, 564 aa)
- IlvH, Acetolactate synthase small subunit (COG0440; EC 2.2.1.6): N508_RS07415 (WP_023275788.1, 176 aa)
- IlvC, Ketol-acid reductoisomerase (COG0059; EC 1.1.1.86): N508_RS07410 (WP_023275787.1, 338 aa)
- IlvD, Dihydroxyacid dehydratase (COG0129; EC 4.2.1.9): N508_RS07425 (WP_023275790.1, 552 aa)
- LeuA, Isopropylmalate synthase (COG0119; EC 2.3.3.13): N508_RS01690 (WP_023276351.1, 529 aa), N508_RS06435 (WP_023275582.1, 507 aa)
- LeuC, 3-isopropylmalate dehydratase large subunit (COG0065; EC 4.2.1.33): N508_RS06320 (WP_023275560.1, 460 aa)
- LeuD, 3-isopropylmalate dehydratase small subunit (COG0066; EC 4.2.1.33): N508_RS06325 (WP_023275561.1, 201 aa)
- IlvE, Branched-chain amino acid aminotransferase (COG0115; EC 2.6.1.42): N508_RS07885 (WP_023275879.1, 308 aa)
- AspB, Alanine aminotransferase (COG0436; EC 2.6.1.2): N508_RS00625 (WP_023276146.1, 411 aa), N508_RS03975 (WP_023275111.1, 435 aa), N508_RS04640 (WP_023275236.1, 434 aa)
Not found in this genome: TyrB (COG1448)
